Organism: Xanthomonas albilineans GPE PC73. Proteins placed by automatic annotation (unreviewed entries).

Sub-pathway: chorismate from D-erythrose 4-phosphate and phosphoenolpyruvate
Step 1 of 7: 3-deoxy-7-phosphoheptulonate synthase (EC 2.5.1.54). Genes: aroG (XALc_0321, D2UB03)
  D-erythrose 4-phosphate + phosphoenolpyruvate + H2O = 7-phospho-2-dehydro-3-deoxy-D-arabino-heptonate + phosphate [RHEA:14717]
Step 2 of 7: 3-dehydroquinate synthase (EC 4.2.3.4). Genes: AroB (XALc_2166, D2UEQ3)
  7-phospho-2-dehydro-3-deoxy-D-arabino-heptonate = 3-dehydroquinate + phosphate [RHEA:21968]
Step 3 of 7: 3-dehydroquinate dehydratase (EC 4.2.1.10). Genes: aroQ (XALc_0314, D2UAQ3), XALc_2964 (D2UGD0), XALc_2965 (D2UGD1)
  3-dehydroquinate = 3-dehydroshikimate + H2O [RHEA:21096]
Step 4 of 7: shikimate dehydrogenase (NADP(+)) (EC 1.1.1.25). Genes: aroE (XALc_2993, D2UGF9)
  shikimate + NADP(+) = 3-dehydroshikimate + NADPH + H(+) [RHEA:17737]
Step 5 of 7: shikimate kinase (EC 2.7.1.71). Genes: AroK (XALc_2165, D2UEQ2)
  shikimate + ATP = 3-phosphoshikimate + ADP + H(+) [RHEA:13121]
Step 6 of 7: 3-phosphoshikimate 1-carboxyvinyltransferase (EC 2.5.1.19). Genes: aroA (XALc_1702, D2UE47)
  3-phosphoshikimate + phosphoenolpyruvate = 5-O-(1-carboxyvinyl)-3-phosphoshikimate + phosphate [RHEA:21256]
Step 7 of 7: chorismate synthase (EC 4.2.3.5). Genes: aroC (XALc_0979, D2UCB2)
  5-O-(1-carboxyvinyl)-3-phosphoshikimate = chorismate + phosphate [RHEA:21020]

Pathway: chorismate biosynthesis (metabolic intermediate biosynthesis) in Xanthomonas albilineans GPE PC73.
